# Vesicle trafficking > post-Golgi trafficking > vesicle tethering > RAB5-RAB7-dependent pathway > MON1-CCZ1 RAB7 nucleotide exchange factor complex

Organism: Spirodela polyrhiza
Source: MapMan bin assignment (PLAZA 5.0)

Vesicle trafficking > post-Golgi trafficking > vesicle tethering > RAB5-RAB7-dependent pathway > MON1-CCZ1 RAB7 nucleotide exchange factor complex > component MON1/SAND (1):
Spipo23G0025300

Vesicle trafficking > post-Golgi trafficking > vesicle tethering > RAB5-RAB7-dependent pathway > MON1-CCZ1 RAB7 nucleotide exchange factor complex > component CCZ1 (1):
- Spipo15G0037100

Identifier: 22.3.4.5.5
Parent bin: Vesicle trafficking > post-Golgi trafficking > vesicle tethering > RAB5-RAB7-dependent pathway
Child terms with annotated genes: Vesicle trafficking > post-Golgi trafficking > vesicle tethering > RAB5-RAB7-dependent pathway > MON1-CCZ1 RAB7 nucleotide exchange factor complex > component MON1/SAND (1); Vesicle trafficking > post-Golgi trafficking > vesicle tethering > RAB5-RAB7-dependent pathway > MON1-CCZ1 RAB7 nucleotide exchange factor complex > component CCZ1 (1)
